(R)-pantothenate biosynthesis in Thamnidium elegans

Class: Cofactor biosynthesis. Proteins placed by automatic annotation (unreviewed entries).

Sub-pathway: (R)-pantoate from 3-methyl-2-oxobutanoate
Step 1 of 2: 3-methyl-2-oxobutanoate hydroxymethyltransferase (EC 2.1.2.11). Genes: INT48_001500 (A0A8H7VTT8)
  (6R)-5,10-methylene-5,6,7,8-tetrahydrofolate + 3-methyl-2-oxobutanoate + H2O = 2-dehydropantoate + (6S)-5,6,7,8-tetrahydrofolate [RHEA:11824]

Sub-pathway: (R)-pantothenate from (R)-pantoate and beta-alanine
Step 1 of 1: pantoate--beta-alanine ligase (AMP-forming) (EC 6.3.2.1). Genes: INT48_000375 (A0A8H7SQD1)
  (R)-pantoate + beta-alanine + ATP = (R)-pantothenate + AMP + diphosphate + H(+) [RHEA:10912]
